EMBL GEMs Pseudohongiella acticola KCTC 42131: Folate Metabolism
Organism: Pseudohongiella acticola KCTC 42131
12 reactions and 12 genes.
The model file names no subsystems; reactions are grouped by the subsystem or pathway that their identifiers have in BiGG, VMH, KEGG or MetaCyc, so a group may be only a fragment of its pathway.

1. Alkaline phosphatase  Dihydroneopterin, EC 3.1.3.1
   2-Amino-4-hydroxy-6-(erythro-1,2,3-trihydroxypropyl)dihydropteridine triphosphate + 3 H2O → Dihydroneopterin + 2 H+ + 3 Phosphate  (cytosol)
   Genes: WP_070117942.1

2. Glycolaldehyde dehydrogenase, EC 1.2.1.21
   Glycolaldehyde + H2O + Nicotinamide adenine dinucleotide → Glycolate + 2 H+ + Nicotinamide adenine dinucleotide - reduced  (cytosol)

3. 2-amino-4-hydroxy-6-hydroxymethyldihydropteridine diphosphokinase
   ATP + 2 Amino 4 hydroxy 6 hydroxymethyl 7 8 dihydropteridine → AMP + H+ + 2 Amino 4 hydroxy 6 hydroxymethyl 7 8 dihydropteridine diphosphate  (cytosol)
   Genes: WP_083264531.1

4. Dihydropteroate synthase, EC 2.5.1.15
   4-Aminobenzoate + 2 Amino 4 hydroxy 6 hydroxymethyl 7 8 dihydropteridine diphosphate → Dihydropteroate + Diphosphate  (cytosol)
   Genes: WP_083264531.1 or WP_083264534.1

5. Aminomethyltransferase, EC 2.1.2.10
   5-Formyltetrahydrofolate + H+ → H2O + 5,10-Methenyltetrahydrofolate  (cytosol)
   Genes: WP_070118281.1

6. Methenyltetrahydrofolate cyclohydrolase, EC 3.5.4.9
   H2O + 5,10-Methenyltetrahydrofolate ⇌ 10-Formyltetrahydrofolate + H+  (cytosol)
   Genes: WP_070118865.1

7. Formyltetrahydrofolate deformylase, EC 3.5.1.10
   10-Formyltetrahydrofolate + H2O → Formate + H+ + 5,6,7,8-Tetrahydrofolate  (cytosol)
   Genes: WP_070118940.1

8. Formate-tetrahydrofolate ligase, EC 6.3.4.3
   ATP + Formate + 5,6,7,8-Tetrahydrofolate → 10-Formyltetrahydrofolate + ADP + Phosphate  (cytosol)
   Genes: WP_070118865.1

9. Glycine Cleavage System, EC 2.1.2.10
   Glycine + Nicotinamide adenine dinucleotide + 5,6,7,8-Tetrahydrofolate → CO2 + 5,10-Methylenetetrahydrofolate + Nicotinamide adenine dinucleotide - reduced + Ammonium  (cytosol)
   Genes: WP_070115499.1 and WP_070116562.1 and WP_070116563.1 and WP_070116564.1

10. Methylenetetrahydrofolate dehydrogenase (NADP), EC 1.5.1.5
   5,10-Methylenetetrahydrofolate + Nicotinamide adenine dinucleotide phosphate ⇌ 5,10-Methenyltetrahydrofolate + Nicotinamide adenine dinucleotide phosphate - reduced  (cytosol)
   Genes: WP_070118865.1

11. Tetrahydrofolate aminomethyltransferase, EC 2.1.2.10
   H2O + 5,10-Methenyltetrahydrofolate → 5-Formyltetrahydrofolate + H+  (cytosol)
   Genes: WP_070116293.1

12. 5 10 methylenetetrahydrofolatereductase  NADPH, EC 1.5.1.20
   2 H+ + 5,10-Methylenetetrahydrofolate + Nicotinamide adenine dinucleotide phosphate - reduced → 5-Methyltetrahydrofolate + Nicotinamide adenine dinucleotide phosphate  (cytosol)
   Genes: WP_070117351.1

Genes: WP_070117942.1, WP_083264531.1, WP_083264534.1, WP_070118281.1, WP_070118940.1, WP_070118865.1, WP_070115499.1, WP_070116562.1, WP_070116563.1, WP_070116564.1, WP_070117351.1, WP_070116293.1